Prephenate biosynthesis in Oxobacter pfennigii

Class: Metabolic intermediate biosynthesis. Proteins placed by automatic annotation (unreviewed entries).

Sub-pathway: prephenate from chorismate
Step 1 of 1: chorismate mutase (EC 5.4.99.5). Genes: aroH (OXPF_13360, A0A0P8WA63)
  chorismate = prephenate [RHEA:13897]
